Phosphatidylethanolamine biosynthesis in Saccharopolyspora karakumensis

Class: Phospholipid metabolism. Proteins placed by automatic annotation (unreviewed entries).

Sub-pathway: phosphatidylethanolamine from CDP-diacylglycerol
Step 2 of 2: phosphatidylserine decarboxylase (EC 4.1.1.65). Genes: psd (E1202_13035, A0A4R5BPG4)
  a 1,2-diacyl-sn-glycero-3-phospho-L-serine + H(+) = a 1,2-diacyl-sn-glycero-3-phosphoethanolamine + CO2 [RHEA:20828]
